XMP biosynthesis via salvage pathway in Faecalitalea cylindroides

Class: Purine metabolism. Proteins placed by automatic annotation (unreviewed entries).

Sub-pathway: XMP from xanthine
Step 1 of 1: xanthine phosphoribosyltransferase (EC 2.4.2.22). Genes: xpt (B5F14_00190, A0A1Y3VJ49)
  XMP + diphosphate = xanthine + 5-phospho-alpha-D-ribose 1-diphosphate [RHEA:10800]
